EMBL GEMs Kosmotoga arenicorallina S304: Xylan Metabolism
Organism: Kosmotoga arenicorallina S304
4 reactions and 1 gene.
The model file names no subsystems; reactions are grouped by the subsystem or pathway that their identifiers have in BiGG, VMH, KEGG or MetaCyc, so a group may be only a fragment of its pathway.

- H2O + Xylan (4 backbone units, 1 glcur side chain) <=> D-Glucuronate + Xylotetraose in the cytosol. Alpha-glucuronidase, de-branching xylan, no gene assigned.
- 3 H2O + Xylotetraose <=> 4 D-Xylose in the cytosol. Exo-xylosidase, encoded by WP_068345760.1.
- 2 H2O + Xylotriose <=> 3 D-Xylose in the cytosol. Exo-xylosidase, encoded by WP_068345760.1.
- H2O + Xylobiose <=> 2 D-Xylose in the cytosol. Exo-xylosidase, encoded by WP_068345760.1.